A KEGG organism pathway
Organism: Nicotiana attenuata (coyote tobacco) (Eukaryotes > Plants > Eudicots > Nightshade family)
The steps and any description are KEGG's general ones. This genome's genes are matched to them by orthology.

## Reaction sequence 1
Step 1: D-Glyceraldehyde 3-phosphate + Pyruvate <=> 1-Deoxy-D-xylulose 5-phosphate. Pyruvate + D-Glyceraldehyde 3-phosphate <=> 1-Deoxy-D-xylulose 5-phosphate + CO2 (R05636, EC 2.2.1.7). Catalysed by 1-deoxy-D-xylulose-5-phosphate synthase: 109239919, 109229708, 109232280.
Step 2: 1-Deoxy-D-xylulose 5-phosphate => 2-C-Methyl-D-erythritol 4-phosphate. 2-C-Methyl-D-erythritol 4-phosphate + NADP+ <=> 1-Deoxy-D-xylulose 5-phosphate + NADPH + H+ (R05688, EC 1.1.1.267). Catalysed by 1-deoxy-D-xylulose-5-phosphate reductoisomerase: 109238976.
Step 3: 2-C-Methyl-D-erythritol 4-phosphate => 4-(Cytidine 5'-diphospho)-2-C-methyl-D-erythritol. 2-C-Methyl-D-erythritol 4-phosphate + CTP <=> 4-(Cytidine 5'-diphospho)-2-C-methyl-D-erythritol + Diphosphate (R05633, EC 2.7.7.60). Catalysed by 2-C-methyl-D-erythritol 4-phosphate cytidylyltransferase: 109211800.
Step 4: 4-(Cytidine 5'-diphospho)-2-C-methyl-D-erythritol => 2-Phospho-4-(cytidine 5'-diphospho)-2-C-methyl-D-erythritol. 4-(Cytidine 5'-diphospho)-2-C-methyl-D-erythritol + ATP <=> 2-Phospho-4-(cytidine 5'-diphospho)-2-C-methyl-D-erythritol + ADP (R05634, EC 2.7.1.148). Catalysed by 4-diphosphocytidyl-2-C-methyl-D-erythritol kinase: 109205708.
Step 5: 2-Phospho-4-(cytidine 5'-diphospho)-2-C-methyl-D-erythritol => 2-C-Methyl-D-erythritol 2,4-cyclodiphosphate. 2-Phospho-4-(cytidine 5'-diphospho)-2-C-methyl-D-erythritol <=> 2-C-Methyl-D-erythritol 2,4-cyclodiphosphate + CMP (R05637, EC 4.6.1.12). Catalysed by 2-C-methyl-D-erythritol 2,4-cyclodiphosphate synthase: 109238992.
Step 6: 2-C-Methyl-D-erythritol 2,4-cyclodiphosphate => 1-Hydroxy-2-methyl-2-butenyl 4-diphosphate. 2-C-Methyl-D-erythritol 2,4-cyclodiphosphate + 2 Reduced ferredoxin <=> 1-Hydroxy-2-methyl-2-butenyl 4-diphosphate + H2O + 2 Oxidized ferredoxin (R08689, EC 1.17.7.1). Catalysed by (E)-4-hydroxy-3-methylbut-2-enyl-diphosphate synthase: 109234052. Alternatively: 1-Hydroxy-2-methyl-2-butenyl 4-diphosphate + H2O + Oxidized flavodoxin <=> 2-C-Methyl-D-erythritol 2,4-cyclodiphosphate + Reduced flavodoxin (R10859, EC 1.17.7.3). Catalysed by (E)-4-hydroxy-3-methylbut-2-enyl-diphosphate synthase: 109234052.
Step 7: 1-Hydroxy-2-methyl-2-butenyl 4-diphosphate => Isopentenyl diphosphate. 1-Hydroxy-2-methyl-2-butenyl 4-diphosphate + 2 Reduced ferredoxin + 2 H+ <=> Isopentenyl diphosphate + 2 Oxidized ferredoxin + H2O (R05884, EC 1.17.7.4). Catalysed by 4-hydroxy-3-methylbut-2-en-1-yl diphosphate reductase: 109230370.
Step 8: Isopentenyl diphosphate <=> Dimethylallyl diphosphate (R01123, EC 5.3.3.2). Catalysed by isopentenyl-diphosphate Delta-isomerase: 109212068, 109225470.

## Reaction sequence 2
Step 1: Acetyl-CoA <=> Acetoacetyl-CoA. 2 Acetyl-CoA <=> CoA + Acetoacetyl-CoA (R00238, EC 2.3.1.9). Catalysed by acetyl-CoA C-acetyltransferase: 109205684, 109228626, 109211968.
Step 2: Acetoacetyl-CoA + Acetyl-CoA => (S)-3-Hydroxy-3-methylglutaryl-CoA. (S)-3-Hydroxy-3-methylglutaryl-CoA + CoA <=> Acetyl-CoA + H2O + Acetoacetyl-CoA (R01978, EC 2.3.3.10). Catalysed by hydroxymethylglutaryl-CoA synthase: 109207029, 109207239, 109238404.
Step 3: (S)-3-Hydroxy-3-methylglutaryl-CoA => (R)-Mevalonate. (R)-Mevalonate + CoA + 2 NADP+ <=> (S)-3-Hydroxy-3-methylglutaryl-CoA + 2 NADPH + 2 H+ (R02082, EC 1.1.1.34). Catalysed by hydroxymethylglutaryl-CoA reductase (NADPH): 109214780, 109212119, 109212162.
Step 4: (R)-Mevalonate => (R)-5-Phosphomevalonate. ATP + (R)-Mevalonate <=> ADP + (R)-5-Phosphomevalonate (R02245, EC 2.7.1.36). Catalysed by mevalonate kinase: 109209353, 109208757.
Step 5: (R)-5-Phosphomevalonate => (R)-5-Diphosphomevalonate. ATP + (R)-5-Phosphomevalonate <=> ADP + (R)-5-Diphosphomevalonate (R03245, EC 2.7.4.2). Catalysed by phosphomevalonate kinase: 109227211.
Step 6: (R)-5-Diphosphomevalonate => Isopentenyl diphosphate. ATP + (R)-5-Diphosphomevalonate <=> ADP + Orthophosphate + Isopentenyl diphosphate + CO2 (R01121, EC 4.1.1.33). Catalysed by diphosphomevalonate decarboxylase: 109211711, 109219818.
Step 7: Isopentenyl diphosphate <=> Dimethylallyl diphosphate. Reaction R01123 (109212068, 109225470), as in step 8 of reaction sequence 1.

## Reaction sequence 3
Step 1: Dimethylallyl diphosphate + Isopentenyl diphosphate => Geranyl diphosphate. Dimethylallyl diphosphate + Isopentenyl diphosphate <=> Diphosphate + Geranyl diphosphate (R01658, EC 2.5.1.1). Catalysed by farnesyl diphosphate synthase: 109230832, 109226684; geranylgeranyl diphosphate synthase, type II: 109213371, 109210081, 109240004, 109240005, 109229723, 109211872; geranyl diphosphate synthase: 109240094.
Step 2: Geranyl diphosphate + Isopentenyl diphosphate => trans,trans-Farnesyl diphosphate. Geranyl diphosphate + Isopentenyl diphosphate <=> Diphosphate + trans,trans-Farnesyl diphosphate (R02003, EC 2.5.1.10). Catalysed by farnesyl diphosphate synthase: 109230832, 109226684; geranylgeranyl diphosphate synthase, type II: 109213371, 109210081, 109240004, 109240005, 109229723, 109211872.
Step 3: trans,trans-Farnesyl diphosphate + Isopentenyl diphosphate => Geranylgeranyl diphosphate. trans,trans-Farnesyl diphosphate + Isopentenyl diphosphate <=> Diphosphate + Geranylgeranyl diphosphate (R02061, EC 2.5.1.29). Catalysed by geranylgeranyl diphosphate synthase, type II: 109213371, 109210081, 109240004, 109240005, 109229723, 109211872.

## Further reactions
  Isopentenyl phosphate => Isopentenyl diphosphate. ATP + Isopentenyl phosphate <=> ADP + Isopentenyl diphosphate (R10093, EC 2.7.4.26). Catalysed by isopentenyl phosphate kinase: 109240151.
  1-Hydroxy-2-methyl-2-butenyl 4-diphosphate => Dimethylallyl diphosphate. Dimethylallyl diphosphate + 2 Oxidized ferredoxin + H2O <=> 1-Hydroxy-2-methyl-2-butenyl 4-diphosphate + 2 Reduced ferredoxin + 2 H+ (R08210, EC 1.17.7.4). Catalysed by 4-hydroxy-3-methylbut-2-en-1-yl diphosphate reductase: 109230370.
  Geranyl diphosphate => all-trans-Nonaprenyl diphosphate. Geranyl diphosphate + 7 Isopentenyl diphosphate <=> all-trans-Nonaprenyl diphosphate + 7 Diphosphate (R09250, EC 2.5.1.84). Catalysed by all-trans-nonaprenyl-diphosphate synthase: 109243898.
  trans,trans-Farnesyl diphosphate => ditrans,polycis-Polyprenyl diphosphate. trans,trans-Farnesyl diphosphate + n Isopentenyl diphosphate <=> ditrans,polycis-Polyprenyl diphosphate + n Diphosphate (R05556, EC 2.5.1.87). Catalysed by ditrans,polycis-polyprenyl diphosphate synthase: 109213950, 109227121, 109235528, 109230986, 109219324, 109227192, 109218261, 109229690, 109233823, 109212873, 109218785, 109213226.
  (2E,6E)-Farnesol => trans,trans-Farnesyl phosphate. (2E,6E)-Farnesol + CTP <=> trans,trans-Farnesyl phosphate + CDP (R09849, EC 2.7.1.216). Catalysed by farnesol kinase: 109214544.
  trans,trans-Farnesyl diphosphate => S-Farnesyl protein. trans,trans-Farnesyl diphosphate + Protein-cysteine <=> S-Farnesyl protein + Diphosphate (R09844, EC 2.5.1.58). Catalysed by protein farnesyltransferase subunit beta: 109206883; protein farnesyltransferase/geranylgeranyltransferase type-1 subunit alpha: 109213567.
  S-Farnesyl protein => Protein C-terminal S-farnesyl-L-cysteine. S-Farnesyl protein + H2O <=> Protein C-terminal S-farnesyl-L-cysteine + Peptide (R09845, EC 3.4.24.84). Catalysed by STE24 endopeptidase: 109226372, 109206350; intramembrane prenyl-peptidase: 109229748.
  Protein C-terminal S-farnesyl-L-cysteine => Protein C-terminal S-farnesyl-L-cysteine methyl ester. S-Adenosyl-L-methionine + Protein C-terminal S-farnesyl-L-cysteine <=> S-Adenosyl-L-homocysteine + Protein C-terminal S-farnesyl-L-cysteine methyl ester (R04496, EC 2.1.1.100). Catalysed by protein-S-isoprenylcysteine O-methyltransferase: 109210243.
  Protein C-terminal S-farnesyl-L-cysteine methyl ester => Protein C-terminal S-farnesyl-L-cysteine. Protein C-terminal S-farnesyl-L-cysteine + Methanol <=> Protein C-terminal S-farnesyl-L-cysteine methyl ester + H2O (R09846, EC 3.1.1.-). Catalysed by prenylcysteine alpha-carboxyl methylesterase: 109216160, 109206387, 109225447.
  Farnesylcysteine => 2-trans,6-trans-Farnesal. Farnesylcysteine + Oxygen + H2O <=> 2-trans,6-trans-Farnesal + L-Cysteine + Hydrogen peroxide (R09562, EC 1.8.3.5, 1.8.3.6). Catalysed by prenylcysteine oxidase / farnesylcysteine lyase: 109237424.
  (2E,6E)-Farnesol <=> 2-trans,6-trans-Farnesal. (2E,6E)-Farnesol + NAD+ <=> 2-trans,6-trans-Farnesal + NADH + H+ (R10412, EC 1.1.1.354). Catalysed by NAD+-dependent farnesol dehydrogenase: 109235514, 109235516, 109217688.
  Geranylgeranyl diphosphate => Phytyl diphosphate. Geranylgeranyl diphosphate + 3 H+ + 3 NADPH <=> Phytyl diphosphate + 3 NADP+ (R02063, EC 1.3.1.83). Catalysed by geranylgeranyl diphosphate/geranylgeranyl-bacteriochlorophyllide a reductase: 109223807, 109226123.
  Geranylgeranyl diphosphate => all-trans-Nonaprenyl diphosphate. Geranylgeranyl diphosphate + 5 Isopentenyl diphosphate <=> all-trans-Nonaprenyl diphosphate + 5 Diphosphate (R09251, EC 2.5.1.85). Catalysed by all-trans-nonaprenyl-diphosphate synthase: 109243898.

## Compounds on the reference map, across all species
Pyruvate; Acetyl-CoA; D-Glyceraldehyde 3-phosphate; Isopentenyl diphosphate; Dimethylallyl diphosphate; Acetoacetyl-CoA; Geranyl diphosphate; Geranylgeranyl diphosphate; (S)-3-Hydroxy-3-methylglutaryl-CoA; (R)-Mevalonate; trans,trans-Farnesyl diphosphate; (R)-5-Phosphomevalonate; (2E,6E)-Farnesol; (R)-5-Diphosphomevalonate; all-trans-Hexaprenyl diphosphate; cis-1,4-Polyisoprene; 2-trans,6-trans-Farnesal; all-trans-Nonaprenyl diphosphate; all-trans-Octaprenyl diphosphate; all-trans-Heptaprenyl diphosphate; Protein C-terminal S-farnesyl-L-cysteine; di-trans,poly-cis-Undecaprenyl diphosphate; Protein C-terminal S-farnesyl-L-cysteine methyl ester; Phytyl diphosphate; ditrans,polycis-Polyprenyl diphosphate; Polyprenol; 2-C-Methyl-D-erythritol 4-phosphate; 4-(Cytidine 5'-diphospho)-2-C-methyl-D-erythritol; 2-Phospho-4-(cytidine 5'-diphospho)-2-C-methyl-D-erythritol; 1-Deoxy-D-xylulose 5-phosphate; 2-C-Methyl-D-erythritol 2,4-cyclodiphosphate; 1-Hydroxy-2-methyl-2-butenyl 4-diphosphate; Isoprene; 2-cis,6-trans-Farnesyl diphosphate; all-trans-Decaprenyl diphosphate; trans,octacis-Decaprenyl diphosphate; Farnesylcysteine; 2-cis,6-cis-Farnesyl diphosphate; tritrans,heptacis-Undecaprenyl diphosphate; trans,polycis-Polyprenyl diphosphate; S-Farnesyl protein; trans,trans-Farnesyl phosphate; Isopentenyl phosphate; (R)-Mevalonate 3-phosphate; (R)-Mevalonate 3,5-bisphosphate; trans-Anhydromevalonate 5-phosphate

This pathway is Terpenoid backbone biosynthesis - Nicotiana attenuata (coyote tobacco).
KEGG pathway nau00900
Class: Metabolism > Metabolism of terpenoids and polyketides

Terpenoids, also known as isoprenoids, are a large class of natural products consisting of isoprene (C5) units. There are two biosynthetic pathways, the mevalonate pathway and the non-mevalonate pathway or the MEP/DOXP pathway, for the terpenoid building blocks: isopentenyl diphosphate (IPP) and dimethylallyl diphosphate (DMAPP). The action of prenyltransferases then generates higher-order building blocks: geranyl diphosphate (GPP), farsenyl diphosphate (FPP), and geranylgeranyl diphosphate (GGPP), which are the precursors of monoterpenoids (C10), sesquiterpenoids (C15), and diterpenoids (C20), respectively. Condensation of these building blocks gives rise to the precursors of sterols (C30) and carotenoids (C40). The MEP/DOXP pathway is absent in higher animals and fungi, but in green plants the MEP/DOXP and mevalonate pathways co-exist in separate cellular compartments. The MEP/DOXP pathway, operating in the plastids, is responsible for the formation of essential oil monoterpenes and linalyl acetate, some sesquiterpenes, diterpenes, and carotenoids and phytol. The mevalonate pathway, operating in the cytosol, gives rise to triterpenes, sterols, and most sesquiterpenes.

## Modules complete in this genome
  C10-C20 isoprenoid biosynthesis, bacteria (M00364)
  C10-C20 isoprenoid biosynthesis, plants (M00366)
  C5 isoprenoid biosynthesis, mevalonate pathway (M00095)
  C5 isoprenoid biosynthesis, non-mevalonate pathway (M00096)

## Related pathways
  Glycolysis / Gluconeogenesis; Steroid biosynthesis; Ubiquinone and other terpenoid-quinone biosynthesis; Cysteine and methionine metabolism; N-Glycan biosynthesis; Monoterpenoid biosynthesis; Diterpenoid biosynthesis; Carotenoid biosynthesis; Zeatin biosynthesis; Sesquiterpenoid and triterpenoid biosynthesis
